# Protein modification > glycosylation > N-linked glycosylation > DPMS dolichol-phosphate-mannose synthase complex

Organism: Spirodela polyrhiza
Source: MapMan bin assignment (MapMan store resource 545)

Protein modification > glycosylation > N-linked glycosylation > DPMS dolichol-phosphate-mannose synthase complex > catalytic component DPMS1 (1):
spipo11g0039300

Protein modification > glycosylation > N-linked glycosylation > DPMS dolichol-phosphate-mannose synthase complex > membrane-anchor component DPMS2 (1):
- spipo3g0111100

Protein modification > glycosylation > N-linked glycosylation > DPMS dolichol-phosphate-mannose synthase complex > membrane-anchor component DPMS3 (1):
spipo9g0054000

Identifier: 18.1.1.2
Parent bin: Protein modification > glycosylation > N-linked glycosylation
Child terms with annotated genes: Protein modification > glycosylation > N-linked glycosylation > DPMS dolichol-phosphate-mannose synthase complex > catalytic component DPMS1 (1); Protein modification > glycosylation > N-linked glycosylation > DPMS dolichol-phosphate-mannose synthase complex > membrane-anchor component DPMS2 (1); Protein modification > glycosylation > N-linked glycosylation > DPMS dolichol-phosphate-mannose synthase complex > membrane-anchor component DPMS3 (1)
